Organism: Punica granatum. Proteins placed by automatic annotation (unreviewed entries).

Sub-pathway: (R)-pantoate from 3-methyl-2-oxobutanoate
Step 1 of 2: 3-methyl-2-oxobutanoate hydroxymethyltransferase (EC 2.1.2.11). Genes: LOC116209296 (A0A218WPA1), CRG98_023573 (A0A2I0JJA3)
  (6R)-5,10-methylene-5,6,7,8-tetrahydrofolate + 3-methyl-2-oxobutanoate + H2O = 2-dehydropantoate + (6S)-5,6,7,8-tetrahydrofolate [RHEA:11824]

Sub-pathway: (R)-pantothenate from (R)-pantoate and beta-alanine
Step 1 of 1: pantoate--beta-alanine ligase (AMP-forming) (EC 6.3.2.1). Genes: CRG98_002774 (A0A2I0L7U5)
  (R)-pantoate + beta-alanine + ATP = (R)-pantothenate + AMP + diphosphate + H(+) [RHEA:10912]

Not placed at a step:
Other members. Genes: LOC116214755 (A0A6P8EH30)

Pathway: (R)-pantothenate biosynthesis (cofactor biosynthesis) in Punica granatum.
